A KEGG organism pathway
Organism: Ruania halotolerans (Prokaryotes > Bacteria > Actinomycetota > Ruania)
Derived from the reference map by orthology, which does not show that the pathway is active here.

[Interactions and regulation (reference wiring, genes placed by orthology)]
ptsP activates LQF10_00790 [ptsH] by phosphorylation.
LQF10_00790 [ptsH] activates LQF10_12670 [crr] by phosphorylation.
LQF10_12670 [crr] is linked to D-Glucose 6-phosphate (relation type not given).
LQF10_12670 [crr] is linked to Maltose 6'-phosphate/D-Glucose 6-phosphate (relation type not given).
LQF10_12670 [crr] is linked to Arbutin 6-phosphate/Salicin 6-phosphate/6-Phospho-beta-D-glucosyl-(1,4)-D-glucose (relation type not given).
LQF10_12670 [crr] is linked to N-Acetylmuramic acid 6-phosphate (relation type not given).
LQF10_12670 [crr] is linked to alpha,alpha'-Trehalose 6-phosphate (relation type not given).
D-Glucose is linked to LQF10_12670 [crr] (relation type not given).
Maltose/D-Glucose is linked to LQF10_12670 [crr] (relation type not given).
Arbutin/Salicin/Cellobiose is linked to LQF10_12670 [crr] (relation type not given).
alpha,alpha-Trehalose is linked to LQF10_12670 [crr] (relation type not given).
N-Acetylmuramate is linked to LQF10_12670 [crr] (relation type not given).

[Genes]
ptsP (LQF10_12685): phosphoenolpyruvate--protein phosphotransferase [K08483; EC 2.7.3.9]
LQF10_00790: HPr family phosphocarrier protein [K02784]
LQF10_12670: PTS glucose transporter subunit IIA [K02777; EC 2.7.1.-]

The pathway described above: Phosphotransferase system (PTS) - Ruania halotolerans
KEGG pathway rhal02060
Class: Environmental Information Processing > Membrane transport

The phosphoenolpyruvate (PEP)-dependent phosphotransferase system (PTS) is a major mechanism used by bacteria for uptake of carbohydrates, particularly hexoses, hexitols, and disaccharides, where the source of energy is from PEP. The PTS consists of two general components, enzyme I (EI) and histidine phosphocarrier protein (HPr), and of membrane-bound sugar specific permeases (enzymes II). Each enzyme II (EII) complex consists of one or two hydrophobic integral membrane domains (domains C and D) and two hydrophilic domains (domains A and B). EII complexes may exist as distinct proteins or as a single multidomain protein. The PTS catalyzes the uptake of carbohydrates and their conversion into their respective phosphoesters during transport. There are four successive phosphoryl transfers in the PTS. Initial autophosphorylation of EI, using PEP as a substrate, is followed by transfer of the phosphoryl group from EI to HPr. EIIA catalyzes the self-phosphoryl transfer from HPr after which the phosphoryl group is transferred to histidine or cysteine residues of EIIB. The sugar is transported through the membrane-bound EIIC and is phosphorylated by the appropriate sugar-specific EIIB.
